Thiamine diphosphate biosynthesis in Jatrophihabitans endophyticus

Class: Cofactor biosynthesis. Proteins placed by automatic annotation (unreviewed entries).

Sub-pathway: 4-amino-2-methyl-5-diphosphomethylpyrimidine from 5-amino-1-(5-phospho-D-ribosyl)imidazole
Step 2 of 3: hydroxymethylpyrimidine kinase (EC 2.7.1.49); phosphooxymethylpyrimidine kinase (EC 2.7.4.7). Genes: SAMN05443575_0124 (A0A1M5C6P8)
  4-amino-5-hydroxymethyl-2-methylpyrimidine + ATP = 4-amino-2-methyl-5-(phosphooxymethyl)pyrimidine + ADP + H(+) [RHEA:23096]
  4-amino-2-methyl-5-(phosphooxymethyl)pyrimidine + ATP = 4-amino-2-methyl-5-(diphosphooxymethyl)pyrimidine + ADP [RHEA:19893]

Sub-pathway: thiamine phosphate from 4-amino-2-methyl-5-diphosphomethylpyrimidine and 4-methyl-5-(2-phosphoethyl)-thiazole
Step 1 of 1: thiamine phosphate synthase (EC 2.5.1.3). Genes: thiE (SAMN05443575_2182, A0A1M5KKE8)
  4-methyl-5-(2-phosphooxyethyl)-thiazole + 4-amino-2-methyl-5-(diphosphooxymethyl)pyrimidine + H(+) = thiamine phosphate + diphosphate [RHEA:22328]
  2-[(2R,5Z)-2-carboxy-4-methylthiazol-5(2H)-ylidene]ethyl phosphate + 4-amino-2-methyl-5-(diphosphooxymethyl)pyrimidine + 2 H(+) = thiamine phosphate + CO2 + diphosphate [RHEA:47844]
  2-(2-carboxy-4-methylthiazol-5-yl)ethyl phosphate + 4-amino-2-methyl-5-(diphosphooxymethyl)pyrimidine + 2 H(+) = thiamine phosphate + CO2 + diphosphate [RHEA:47848]

Sub-pathway: thiamine diphosphate from thiamine phosphate
Step 1 of 1: thiamine-phosphate kinase (EC 2.7.4.16). Genes: thiL (SAMN05443575_0435, A0A1M5D2L4)
  thiamine phosphate + ATP = thiamine diphosphate + ADP [RHEA:15913]

Not placed at a step:
Member: glycine oxidase (EC 1.4.3.19). Genes: SAMN05443575_0133 (A0A1M5C753)
  glycine + O2 + H2O = glyoxylate + H2O2 + NH4(+) [RHEA:11532]
Member: thiazole synthase (EC 2.8.1.10). Genes: thiG (SAMN05443575_0135, A0A1M5C7L0)
  [ThiS sulfur-carrier protein]-C-terminal-Gly-aminoethanethioate + 2-iminoacetate + 1-deoxy-D-xylulose 5-phosphate = [ThiS sulfur-carrier protein]-C-terminal Gly-Gly + 2-[(2R,5Z)-2-carboxy-4-methylthiazol-5(2H)-ylidene]ethyl phosphate + 2 H2O + H(+) [RHEA:26297]
Member: aminopyrimidine aminohydrolase (EC 3.5.99.2). Genes: SAMN05443575_0123 (A0A1M5C6J6)
  4-amino-5-aminomethyl-2-methylpyrimidine + H2O = 4-amino-5-hydroxymethyl-2-methylpyrimidine + NH4(+) [RHEA:31799]
  thiamine + H2O = 5-(2-hydroxyethyl)-4-methylthiazole + 4-amino-5-hydroxymethyl-2-methylpyrimidine + H(+) [RHEA:17509]
